Methionine Metabolism in Cellvibrio japonicus Ueda107
Subsystem of EMBL GEMs Cellvibrio japonicus Ueda107, a genome-scale metabolic model of Cellvibrio japonicus Ueda107. It holds 12 reactions and 12 genes.
The model file names no subsystems; reactions are grouped by the subsystem or pathway that their identifiers have in BiGG, VMH, KEGG or MetaCyc, so a group may be only a fragment of its pathway.

- S-Adenosyl-L-homocysteine + H2O <-> Adenosine + L-Homocysteine in the cytosol. Adenosylhomocysteinase (EC 3.3.1.1), encoded by WP_012485889.1.
- 5-Methyltetrahydrofolate + L-Homocysteine -> H+ + L-Methionine + 5,6,7,8-Tetrahydrofolate in the cytosol. Methionine synthase (EC 2.1.1.13), encoded by WP_012488045.1 or WP_012488138.1.
- ATP + H2O + L-Methionine -> S-Adenosyl-L-methionine + Phosphate + Diphosphate in the cytosol. Methionine adenosyltransferase (EC 2.5.1.6), encoded by WP_012485890.1.
- Hydrogen peroxide + L-Methionine -> H2O + L-Methionine Sulfoxide in the cytosol. Methionine oxidation (spontaneous), spontaneous (no gene).
- L-Methionine Sulfoxide + Reduced thioredoxin -> H2O + L-Methionine + Oxidized thioredoxin in the cytosol. L-methionine-S-oxide reductase (EC 1.8.4.14), encoded by WP_012487970.1 or WP_041552215.1 or (WP_012486042.1 and WP_012487650.1) or (WP_012487073.1 and WP_012487650.1).
- Hydrogen peroxide + L-Methionine -> H2O + L-methionine-R-sulfoxide in the cytosol. Methionine oxidation 2 (spontaneous), spontaneous (no gene).
- L-methionine-R-sulfoxide + Reduced thioredoxin -> H2O + L-Methionine + Oxidized thioredoxin in the cytosol. L-methionine-R-sulfoxide reductase (EC 1.8.4.14), encoded by WP_012487970.1 or (WP_012486042.1 and WP_012487970.1) or (WP_012487073.1 and WP_012487970.1).
- 5-Methyltetrahydrofolate + L-Homocysteine -> L-Methionine + 5,6,7,8-Tetrahydrofolate in the cytosol. METS (EC 2.1.1.13), encoded by WP_012488045.1 or WP_012488138.1.
- Acetyl-CoA + L-Homoserine <-> CoA + O Acetyl L homoserine in the cytosol. Homoserine O trans acetylase (EC 2.3.1.31), encoded by WP_012485802.1 and WP_012485803.1.
- Hydrogen sulfide + O Acetyl L homoserine -> Acetate + H+ + L-Homocysteine in the cytosol. O acetylhomoserine  thiol  lyase (EC 2.5.1.49), no gene assigned.
- L-Cysteine + O Acetyl L homoserine -> Acetate + L-Cystathionine + H+ in the cytosol. Metb1 (EC 2.5.1.48), no gene assigned.
- L-Cystathionine + H2O -> L-Homocysteine + Ammonium + Pyruvate in the cytosol. Cystathionine b-lyase (EC 4.4.1.8), encoded by WP_012487513.1.

Genes: WP_012485889.1, WP_012487513.1, WP_012485802.1, WP_012485803.1, WP_012485890.1, WP_012488045.1, WP_012488138.1, WP_012487970.1, WP_041552215.1, WP_012486042.1, WP_012487650.1, WP_012487073.1